D-Amino acid metabolism - Enterobacter adelaidei
KEGG pathway eax00470
Organism: Enterobacter adelaidei (Prokaryotes > Bacteria > Enterobacteria > Enterobacter)
The steps and any description are KEGG's general ones. This genome's genes are matched to them by orthology.
Only part of this genome's gene assignments is listed here.
Class: Metabolism > Metabolism of other amino acids

Hydroxyproline degradation, trans-4-hydroxy-L-proline => 2-oxoglutarate (module M00948, complete in this genome):
(1) Hydroxyproline <=> cis-4-Hydroxy-D-proline (R03296, EC 5.1.1.8). Catalysed by 4-hydroxyproline epimerase: AAHF05_02880.
(2) cis-4-Hydroxy-D-proline => 1-Pyrroline-4-hydroxy-2-carboxylate. cis-4-Hydroxy-D-proline + Acceptor <=> 1-Pyrroline-4-hydroxy-2-carboxylate + Reduced acceptor (R11428, EC 1.5.99.-). Catalysed by D-hydroxyproline dehydrogenase subunit beta: AAHF05_02875; D-hydroxyproline dehydrogenase subunit alpha: AAHF05_02865; D-hydroxyproline dehydrogenase subunit gamma: AAHF05_02870.
(3) 1-Pyrroline-4-hydroxy-2-carboxylate => 2,5-Dioxopentanoate. 1-Pyrroline-4-hydroxy-2-carboxylate + H2O <=> 2,5-Dioxopentanoate + Ammonia (R02280, EC 3.5.4.22). Catalysed by 1-pyrroline-4-hydroxy-2-carboxylate deaminase: AAHF05_02890.
(4) 2,5-Dioxopentanoate => 2-Oxoglutarate. 2,5-Dioxopentanoate + NADP+ + H2O <=> 2-Oxoglutarate + NADPH + H+ (R00264, EC 1.2.1.26). Catalysed by 2,5-dioxopentanoate dehydrogenase: AAHF05_02895.

Further reactions:
  L-Arginine <=> D-Arginine (R00567, EC 5.1.1.10). Catalysed by amino-acid racemase: AAHF05_18335.
  L-Alanine <=> D-Alanine (R00401, EC 5.1.1.1). Catalysed by alanine racemase: alr (AAHF05_01560), dadX (AAHF05_12860).
  D-Alanine => D-Alanyl-D-alanine. ATP + 2 D-Alanine <=> ADP + Orthophosphate + D-Alanyl-D-alanine (R01150, EC 6.3.2.4). Catalysed by D-alanine-D-alanine ligase: AAHF05_03585, ddlA (AAHF05_04545).
  D-Alanine => O-D-Alanyl-poly(ribitol phosphate). ATP + D-Alanine + Poly(ribitol phosphate) <=> AMP + Diphosphate + O-D-Alanyl-poly(ribitol phosphate) (R02718, EC 6.1.1.13). Catalysed by D-alanine--poly(phosphoribitol) ligase subunit 1: AAHF05_07585; D-alanine--poly(phosphoribitol) ligase subunit 2: AAHF05_07580.
  L-Glutamine <=> D-Glutamine (R00579, EC 5.1.1.10). Catalysed by amino-acid racemase: AAHF05_18335.
  D-Glutamine => D-Glutamate. D-Glutamine + H2O <=> D-Glutamate + Ammonia (R01579, EC 3.5.1.2). Catalysed by glutaminase: glsA (AAHF05_07630), glsB (AAHF05_10990).
  D-Glutamate => UDP-N-acetylmuramoyl-L-alanyl-D-glutamate. ATP + UDP-N-acetylmuramoyl-L-alanine + D-Glutamate <=> ADP + Orthophosphate + UDP-N-acetylmuramoyl-L-alanyl-D-glutamate (R02783, EC 6.3.2.9). Catalysed by UDP-N-acetylmuramoylalanine--D-glutamate ligase: murD (AAHF05_03565).
  N-Acetyl-D-glutamate <=> N-Acetyl-L-glutamate (R13097, EC 5.1.1.25). Catalysed by L-Ala-D/L-Glu epimerase / N-acetyl-D-glutamate racemase: ycjG (AAHF05_11955).
  L-Glutamate <=> D-Glutamate (R00260, EC 5.1.1.3). Catalysed by glutamate racemase: murI (AAHF05_21750).
  L-Serine <=> D-Serine (R00589, EC 5.1.1.10). Catalysed by amino-acid racemase: AAHF05_18335.
  D-Serine <=> Pyruvate. D-Serine <=> Pyruvate + Ammonia (R00221, EC 4.3.1.18). Catalysed by D-serine dehydratase: dsdA (AAHF05_00115).
  L-Ornithine <=> D-Ornithine (R00672, EC 5.1.1.10). Catalysed by amino-acid racemase: AAHF05_18335.
  D-Phenylalanine => Phenylpyruvate. D-Phenylalanine + H2O + Quinone <=> Phenylpyruvate + Ammonia + Hydroquinone (R01374, EC 1.4.5.1). Catalysed by D-amino-acid dehydrogenase: AAHF05_12865.
  L-Cysteine <=> D-Cysteine (R00903, EC 5.1.1.10). Catalysed by amino-acid racemase: AAHF05_18335.
  D-Cysteine => Pyruvate. D-Cysteine + H2O <=> Hydrogen sulfide + Ammonia + Pyruvate (R01874, EC 4.4.1.15). Catalysed by D-cysteine desulfhydrase: dcyD (AAHF05_13580).
  LL-2,6-Diaminoheptanedioate <=> meso-2,6-Diaminoheptanedioate (R02735, EC 5.1.1.7). Catalysed by diaminopimelate epimerase: dapF (AAHF05_21500).
  meso-2,6-Diaminoheptanedioate => L-Lysine. meso-2,6-Diaminoheptanedioate <=> L-Lysine + CO2 (R00451, EC 4.1.1.20). Catalysed by diaminopimelate decarboxylase: lysA (AAHF05_18315).
  L-Lysine <=> D-Lysine (R00460, EC 5.1.1.10). Catalysed by amino-acid racemase: AAHF05_18335.

Modules complete in this genome:
  Hydroxyproline degradation, trans-4-hydroxy-L-proline => 2-oxoglutarate (M00948)
